RNA degradation - Pseudomonas fulva
KEGG pathway pfv03018
Organism: Pseudomonas fulva (Prokaryotes > Bacteria > other Gammaproteobacteria > Pseudomonas)
Projected from a reference pathway through KEGG orthologs, so not all of it need apply to this organism.
Class: Genetic Information Processing > Folding, sorting and degradation

The correct processing, quality control and turnover of cellular RNA molecules are critical to many aspects in the expression of genetic information. In eukaryotes, two major pathways of mRNA decay exist and both pathways are initiated by poly(A) shortening of the mRNA. In the 5' to 3' pathway, this is followed by decapping which then permits the 5' to 3' exonucleolytic degradation of transcripts. In the 3' to 5' pathway, the exosome, a large multisubunit complex, plays a key role. The exosome exists in archaeal cells, too. In bacteria, endoribonuclease E, a key enzyme involved in RNA decay and processing, organizes a protein complex called degradosome. RNase E or R interacts with the phosphate-dependent exoribonuclease polynucleotide phosphorylase, DEAD-box helicases, and additional factors in the RNA-degrading complex.

Genes
* Psefu_4279: RNA pyrophosphohydrolase [K08311; EC 3.6.1.-]
* Psefu_2882: ribonuclease, Rne/Rng family [K08300; EC 3.1.26.12]
* Psefu_1060: ATP-dependent RNA helicase rhlB [K03732; EC 5.6.2.7]
* Psefu_3412: Enolase [K01689; EC 4.2.1.11]
* Psefu_3580: Polyribonucleotide nucleotidyltransferase [K00962; EC 2.7.7.8]
* Psefu_0334: DEAD/DEAH box helicase domain protein [K11927; EC 5.6.2.7]
* Psefu_0834: DEAD/DEAH box helicase domain protein [K11927; EC 5.6.2.7]
* Psefu_4099: ribonuclease R [K12573; EC 3.1.13.1]
* Psefu_2699: DEAD/DEAH box helicase domain protein [K05592; EC 5.6.2.7]
* Psefu_1983: ATP-dependent DNA helicase RecQ [K03654; EC 5.6.2.4]
* Psefu_4024: ATP-dependent DNA helicase, RecQ family [K03654; EC 5.6.2.4]
* Psefu_0485: transcription termination factor Rho [K03628]
* Psefu_3601: Chaperone protein dnaK [K04043]
* Psefu_3538: 60 kDa chaperonin [K04077; EC 5.6.1.7]
* Psefu_4106: Protein hfq [K03666]
* Psefu_4201: Polyphosphate kinase [K00937; EC 2.7.4.1]
* Psefu_0957: poly(A) polymerase [K00970; EC 2.7.7.19]
